Malonyl-CoA biosynthesis in Amycolatopsis decaplanina DSM 44594

Class: Lipid metabolism. Proteins placed by automatic annotation (unreviewed entries).

Sub-pathway: malonyl-CoA from acetyl-CoA
Step 1 of 1: acetyl-CoA carboxytransferase (EC 2.1.3.15). Genes: H074_16117 (M2XHU1)
  N(6)-carboxybiotinyl-L-lysyl-[protein] + acetyl-CoA = N(6)-biotinyl-L-lysyl-[protein] + malonyl-CoA [RHEA:54728]
